# Methane metabolism - Streptomyces griseoaurantiacus
KEGG pathway sgrs00680
Organism: Streptomyces griseoaurantiacus (Prokaryotes > Bacteria > Actinomycetota > Streptomyces)
The steps and any description are KEGG's general ones. This genome's genes are matched to them by orthology.
Only part of this genome's gene assignments is listed here.
Class: Metabolism > Energy metabolism

[Serine biosynthesis, glycerate-3P => serine (module M00020, complete in this genome)]
1. 3-Phospho-D-glycerate => 3-Phosphonooxypyruvate. 3-Phospho-D-glycerate + NAD+ <=> 3-Phosphonooxypyruvate + NADH + H+ (R01513, EC 1.1.1.95). Catalysed by D-3-phosphoglycerate dehydrogenase / 2-oxoglutarate reductase: serA (V9K83_08995).
2. 3-Phosphonooxypyruvate => O-Phospho-L-serine. O-Phospho-L-serine + 2-Oxoglutarate <=> 3-Phosphonooxypyruvate + L-Glutamate (R04173, EC 2.6.1.52). Catalysed by phosphoserine aminotransferase: serC (V9K83_18610).
3. O-Phospho-L-serine => L-Serine. O-Phospho-L-serine + H2O <=> L-Serine + Orthophosphate (R00582, EC 3.1.3.3). Catalysed by phosphoserine phosphatase: serB (V9K83_25655).

[Further reactions]
* Glycine => L-Serine. 5,10-Methylenetetrahydrofolate + Glycine + H2O <=> Tetrahydrofolate + L-Serine (R00945, EC 2.1.2.1). Catalysed by glycine hydroxymethyltransferase: V9K83_12525.
* 2-Phospho-D-glycerate <=> Phosphoenolpyruvate. 2-Phospho-D-glycerate <=> Phosphoenolpyruvate + H2O (R00658, EC 4.2.1.11). Catalysed by enolase 1/2/3: eno (V9K83_19695).
* Phosphoenolpyruvate => Oxaloacetate. Orthophosphate + Oxaloacetate <=> H2O + Phosphoenolpyruvate + CO2 (R00345, EC 4.1.1.31). Catalysed by phosphoenolpyruvate carboxylase: ppc (V9K83_19555).
* Acetyl phosphate <=> Acetyl-CoA. Acetyl-CoA + Orthophosphate <=> CoA + Acetyl phosphate (R00230, EC 2.3.1.8). Catalysed by phosphate acetyltransferase: pta (V9K83_09565).
* (2S)-2-Phospholactate => (2S)-Lactyl-2-diphospho-5'-guanosine. (2S)-2-Phospholactate + GTP <=> (2S)-Lactyl-2-diphospho-5'-guanosine + Diphosphate (R09397, EC 2.7.7.68). Catalysed by 2-phospho-L-lactate/phosphoenolpyruvate guanylyltransferase: cofC (V9K83_08780).
* (2S)-Lactyl-2-diphospho-5'-guanosine + 7,8-Didemethyl-8-hydroxy-5-deazariboflavin => Coenzyme F420-0. 7,8-Didemethyl-8-hydroxy-5-deazariboflavin + (2S)-Lactyl-2-diphospho-5'-guanosine <=> Coenzyme F420-0 + GMP (R09398, EC 2.7.8.28). Catalysed by LPPG:FO 2-phospho-L-lactate transferase: cofD (V9K83_20085).
* D-Fructose 1,6-bisphosphate => D-Fructose 6-phosphate. D-Fructose 1,6-bisphosphate + H2O <=> D-Fructose 6-phosphate + Orthophosphate (R00762, EC 3.1.3.11). Catalysed by fructose-1,6-bisphosphatase II: glpX (V9K83_11580).
* L-Serine => 5,10-Methylenetetrahydromethanopterin. L-Serine + 5,6,7,8-Tetrahydromethanopterin <=> 5,10-Methylenetetrahydromethanopterin + Glycine + H2O (R09099, EC 2.1.2.1). Catalysed by glycine hydroxymethyltransferase: V9K83_12525.
* Phosphoenolpyruvate => Enolpyruvoyl-2-diphospho-5'-guanosine. Phosphoenolpyruvate + GTP <=> Enolpyruvoyl-2-diphospho-5'-guanosine + Diphosphate (R12646, EC 2.7.7.105). Catalysed by 2-phospho-L-lactate/phosphoenolpyruvate guanylyltransferase: cofC.
* Enolpyruvoyl-2-diphospho-5'-guanosine + 7,8-Didemethyl-8-hydroxy-5-deazariboflavin => Dehydro coenzyme F420-0. Enolpyruvoyl-2-diphospho-5'-guanosine + 7,8-Didemethyl-8-hydroxy-5-deazariboflavin <=> GMP + Dehydro coenzyme F420-0 (R12648, EC 2.7.8.28). Catalysed by LPPG:FO 2-phospho-L-lactate transferase: cofD.
* Formate => CO2. Formate + NAD+ <=> H+ + CO2 + NADH (R00519, EC 1.17.1.9). Catalysed by formate dehydrogenase major subunit: fdh (V9K83_02635).

[Modules complete in this genome]
* Serine biosynthesis, glycerate-3P => serine (M00020)
